Riboflavin/FAD biosynthesis in Pirellula staleyi DSM 6068

Genome GCF_000025185.1 (Planctomycetota); 8 of 12 orthologous groups present.

- ribA, GTP cyclohydrolase II (COG0807; EC 3.5.4.25): PSTA_RS10345 (WP_012911047.1, 403 aa)
- ArfB, 2-amino-5-formylamino-6-ribosylaminopyrimidin-4-one 5'-monophosphate deformylase (COG1402; EC 3.5.1.102): PSTA_RS08175 (WP_012910608.1, 263 aa)
- RibD1, Diaminohydroxyphosphoribosylaminopyrimidine deaminase (COG0117; EC 3.5.4.26): PSTA_RS09185 (WP_012910815.1, 373 aa)
- RibD2, 5-amino-6-(5-phosphoribosylamino)uracil reductase (COG1985; EC 1.1.1.193): PSTA_RS09185 (WP_012910815.1, 373 aa)
- RibB, 3,4-dihydroxy-2-butanone 4-phosphate synthase (COG0108; EC 4.1.99.12): PSTA_RS10345 (WP_012911047.1, 403 aa)
- RibE, 6,7-dimethyl-8-ribityllumazine synthase (COG0054; EC 2.5.1.78): PSTA_RS22455 (WP_012913464.1, 154 aa)
- RibC, Riboflavin synthase (COG0307; EC 2.5.1.9): PSTA_RS12795 (WP_044181689.1, 199 aa)
- RibF1, FAD synthase (COG0196; EC 2.7.7.2): PSTA_RS18950 (WP_012912760.1, 310 aa)
Not found in this genome: gch3 (COG2429), RibCA (COG1731), RifK (COG1339), RibL (COG0615)
